A KEGG organism pathway
Organism: Takifugu flavidus (sansaifugu) (Eukaryotes > Animals > Fishes > other Teleostei)
Derived from the reference map by orthology, which does not show that the pathway is active here.

[Genes]
- 130526937: phospholipid-transporting ATPase ABCA1-like isoform X1 [K05641]
- abca7 (130528358): phospholipid-transporting ATPase ABCA1 isoform X1 [K05641]
- 130522705: phospholipid-transporting ATPase ABCA1-like isoform X1 [K05641]
- abca1b (130531435): phospholipid-transporting ATPase ABCA1b isoform X1 [K05641]
- abca2 (130525212): ATP-binding cassette sub-family A member 2 isoform X1 [K05642]
- abca3b (130515423): LOW QUALITY PROTEIN: phospholipid-transporting ATPase ABCA3 [K05643]
- 130513404: retinal-specific phospholipid-transporting ATPase ABCA4-like isoform X1 [K05644]
- abca4b (130538479): retinal-specific phospholipid-transporting ATPase ABCA4 isoform X1 [K05644]
- abca12 (130524125): glucosylceramide transporter ABCA12 [K05646]
- abca5 (130531563): ATP-binding cassette sub-family A member 5 isoform X1 [K05648]
- tap1 (130532512): antigen peptide transporter 1 [K05653; EC 7.4.2.14]
- 130525145: LOW QUALITY PROTEIN: antigen peptide transporter 2-like [K05654; EC 7.4.2.14]
- 130532564: antigen peptide transporter 2-like [K05654; EC 7.4.2.14]
- tap2a (130518424): antigen peptide transporter 2a [K05654; EC 7.4.2.14]
- abcb8 (130538556): mitochondrial potassium channel ATP-binding subunit [K05655]
- abcb9 (130526249): ATP-binding cassette sub-family B member 9 [K05656]
- abcb10 (130521871): ATP-binding cassette sub-family B member 10, mitochondrial [K05657]
- 130532266: ATP-dependent translocase ABCB1-like isoform X1 [K05658; EC 7.6.2.2]
- 130532339: ATP-dependent translocase ABCB1-like [K05658; EC 7.6.2.2]
- abcb6a (130522261): ATP-binding cassette sub-family B member 6 isoform X1 [K05661]
- abcb6b (130531617): ATP-binding cassette sub-family B member 6 [K05661]
- abcb7 (130530929): iron-sulfur clusters transporter ABCB7, mitochondrial [K05662]
- abcb11a (130527342): LOW QUALITY PROTEIN: bile salt export pump [K05664]
- 130523008: bile salt export pump-like [K05664]
- abcc6a (130527668): multidrug resistance-associated protein 1 [K05665; EC 7.6.2.3]
- abcc1 (130523363): multidrug resistance-associated protein 1 isoform X1 [K05665; EC 7.6.2.3]
- abcc2 (130533647): canalicular multispecific organic anion transporter 1 [K05666]
- abcc3 (130538383): ATP-binding cassette sub-family C member 3 isoform X1 [K05667]
- 130522166: ATP-binding cassette sub-family C member 4-like [K05673]
- 130522167: ATP-binding cassette sub-family C member 4-like [K05673]
- 130529509: ATP-binding cassette sub-family C member 4-like isoform X1 [K05673]
- wu:fb13g09 (130531547): ATP-binding cassette sub-family C member 5 isoform X1 [K05668]
- abcc10 (130527390): ATP-binding cassette sub-family C member 10 [K05674]
- abcc12 (130521734): ATP-binding cassette sub-family C member 12 isoform X1 [K05672]
- cftr (130535948): cystic fibrosis transmembrane conductance regulator isoform X1 [K05031; EC 5.6.1.6]
- abcc8 (130536500): ATP-binding cassette sub-family C member 8 isoform X1 [K05032]
- abcc9 (130519073): LOW QUALITY PROTEIN: ATP-binding cassette sub-family C member 9 [K05033]
- abcd1 (130530297): ATP-binding cassette sub-family D member 1 isoform X1 [K05675; EC 7.6.2.4]
- 130519301: ATP-binding cassette sub-family D member 2-like isoform X1 [K05676; EC 7.6.2.4]
- abcd3a (130513663): ATP-binding cassette sub-family D member 3a isoform X1 [K05677; EC 7.6.2.4]
- abcd4 (130516440): ATP-binding cassette sub-family D member 4 [K05678; EC 7.6.2.8]
- abcg1 (130534437): ATP-binding cassette sub-family G member 1 isoform X1 [K05679]
- 130535365: ATP-binding cassette subfamily G member 4-like [K05680]
- abcg4a (130537841): ATP-binding cassette sub-family G member 4 [K05680]
- abcg2d (130527109): broad substrate specificity ATP-binding cassette transporter ABCG2d [K05681]
- 130532643: broad substrate specificity ATP-binding cassette transporter ABCG2-like isoform X1 [K05681]
- abcg2b (130526833): broad substrate specificity ATP-binding cassette transporter ABCG2b isoform X1 [K05681]
- abcg5 (130534356): ATP-binding cassette sub-family G member 5 [K05683]
- abcg8 (130534355): ATP-binding cassette sub-family G member 8 [K05684]

[Compounds on the reference map, across all species]
Orthophosphate; L-Glutamate; D-Glucose; Heme; Manganese; Glycine; Zinc cation; L-Alanine; L-Lysine; L-Aspartate; Glutathione; Sulfate; L-Arginine; L-Glutamine; L-Serine; Copper; L-Ornithine; L-Phenylalanine; Urea; Nitrite; Sucrose; sn-Glycerol 3-phosphate; D-Fructose; Oligopeptide; Dipeptide; Choline; Glycerol; Biotin; D-Ribose; L-Leucine; Putrescine; L-Histidine; myo-Inositol; N-Acetyl-D-glucosamine; L-Proline; L-Amino acid; D-Mannose; Cobalt ion; D-Xylose; L-Valine; Cellobiose; L-Threonine; Maltose; Adenosine; Lactose; Nitrate; Taurine; Riboflavin; L-Arabinose; HCO3-; Nickel; Inosine; Uridine; Spermidine; Thiosulfate; Deoxyguanosine; D-Galacturonate; Lipopolysaccharide; Thiamine; Xylitol; Guanosine; Mannitol; L-Isoleucine; 5-Aminolevulinate; Pectate; Cytidine; Carnitine; L-Cystine; Raffinose; Erythritol; Deoxyuridine; Deoxyadenosine; Betaine; D-Sorbitol; D-Methionine; Phospholipid; Deoxycytidine; Choline sulfate; Cyclomaltodextrin; alpha,alpha-Trehalose; Orthophosphoric monoester; Hydroxyproline; Inositol 1-phosphate; 4-Trimethylammoniobutanoate; 4-Amino-5-hydroxymethyl-2-methylpyrimidine; Sodium cation; Cyanate; D-Allose; Phthalate; Xylobiose; Bacitracin; Chitobiose; Nopaline; D-Rhamnose; Xanthosine; Lipoprotein; Maltotriose; Maltodextrin; Oleandomycin; Isomaltotriose; Digalacturonate; 2-Aminoethylphosphonate; Galactose oligosaccharide; Methyl beta-D-galactoside; (E)-4-(Trimethylammonio)but-2-enoate; Octopine; Ciprofloxacin; Melibiose; Deoxyinosine; Vitamin B12; Fe(III)hydroxamate; Fe(III)dicitrate; Fe-enterobactin; Molybdate; Norfloxacin; Capsular polysaccharide; Lipo-oligosaccharide; Teichoic acid; Hemine; Sparfloxacin; Moxifloxacin; Polymyxin B; Colistin sulfate; Fe2+; Fe3+; Alkanesulfonate; Coelichelin; AI-2; Mannopine; Nickel(2+); N-Formyl-4-amino-5-aminomethyl-2-methylpyrimidine; alpha-1,5-L-Arabinobiose; alpha-1,5-L-Arabinotriose; alpha-1,5-L-Arabinotetraose; Aldotetraouronic acid; Tungstate; D-Galactofuranose; S-Methyl-L-cysteine; Maltotetraose

Name of this pathway: ABC transporters - Takifugu flavidus (sansaifugu)
KEGG pathway tfs02010
Class: Environmental Information Processing > Membrane transport

The ATP-binding cassette (ABC) transporters form one of the largest known protein families, and are widespread in bacteria, archaea, and eukaryotes. They couple ATP hydrolysis to active transport of a wide variety of substrates such as ions, sugars, lipids, sterols, peptides, proteins, and drugs. The structure of a prokaryotic ABC transporter usually consists of three components; typically two integral membrane proteins each having six transmembrane segments, two peripheral proteins that bind and hydrolyze ATP, and a periplasmic (or lipoprotein) substrate-binding protein. Many of the genes for the three components form operons as in fact observed in many bacterial and archaeal genomes. On the other hand, in a typical eukaryotic ABC transporter, the membrane spanning protein and the ATP-binding protein are fused, forming a multi-domain protein with the membrane-spanning domain (MSD) and the nucleotide-binding domain (NBD).
